Organism: Christensenella hongkongensis. Proteins placed by automatic annotation (unreviewed entries).

Sub-pathway: dUMP from dCTP (dUTP route)
Step 2 of 2: dUTP diphosphatase (EC 3.6.1.23). Genes: dut (CHK_1516, A0A0M2NF26)
  dUTP + H2O = dUMP + diphosphate + H(+) [RHEA:10248]

Pathway: dUMP biosynthesis (pyrimidine metabolism) in Christensenella hongkongensis.
